A KEGG organism pathway
Organism: Kocuria marina subsp. indica (Prokaryotes > Bacteria > Actinomycetota > Kocuria)
Derived from the reference map by orthology, which does not show that the pathway is active here.
Only part of this genome's gene assignments is listed here.

Reaction sequence 1:
1) 5-Phospho-alpha-D-ribose 1-diphosphate <=> 1-(5-Phospho-D-ribosyl)-ATP. 1-(5-Phospho-D-ribosyl)-ATP + Diphosphate <=> ATP + 5-Phospho-alpha-D-ribose 1-diphosphate (R01071, EC 2.4.2.17). Catalysed by ATP phosphoribosyltransferase: KocCE7_06020.
2) 1-(5-Phospho-D-ribosyl)-ATP => Phosphoribosyl-AMP. 1-(5-Phospho-D-ribosyl)-ATP + H2O <=> Phosphoribosyl-AMP + Diphosphate (R04035, EC 3.6.1.31). Catalysed by phosphoribosyl-ATP pyrophosphohydrolase: KocCE7_06015.
3) Phosphoribosyl-AMP => 5-(5-Phospho-D-ribosylaminoformimino)-1-(5-phosphoribosyl)-imidazole-4-carboxamide. Phosphoribosyl-AMP + H2O <=> 5-(5-Phospho-D-ribosylaminoformimino)-1-(5-phosphoribosyl)-imidazole-4-carboxamide (R04037, EC 3.5.4.19). Catalysed by phosphoribosyl-AMP cyclohydrolase: hisI (KocCE7_06030).
4) 5-(5-Phospho-D-ribosylaminoformimino)-1-(5-phosphoribosyl)-imidazole-4-carboxamide <=> N-(5'-Phospho-D-1'-ribulosylformimino)-5-amino-1-(5''-phospho-D-ribosyl)-4-imidazolecarboxamide (R04640, EC 5.3.1.16). Catalysed by phosphoribosyl isomerase A: priA (KocCE7_08530).
5) N-(5'-Phospho-D-1'-ribulosylformimino)-5-amino-1-(5''-phospho-D-ribosyl)-4-imidazolecarboxamide => D-erythro-1-(Imidazol-4-yl)glycerol 3-phosphate. N-(5'-Phospho-D-1'-ribulosylformimino)-5-amino-1-(5''-phospho-D-ribosyl)-4-imidazolecarboxamide + L-Glutamine <=> D-erythro-1-(Imidazol-4-yl)glycerol 3-phosphate + 1-(5'-Phosphoribosyl)-5-amino-4-imidazolecarboxamide + L-Glutamate (R04558, EC 4.3.2.10). Catalysed by imidazole glycerol-phosphate synthase subunit HisF: hisF (KocCE7_06025); imidazole glycerol-phosphate synthase subunit HisH: hisH (KocCE7_08535).
6) D-erythro-1-(Imidazol-4-yl)glycerol 3-phosphate => 3-(Imidazol-4-yl)-2-oxopropyl phosphate. D-erythro-1-(Imidazol-4-yl)glycerol 3-phosphate <=> 3-(Imidazol-4-yl)-2-oxopropyl phosphate + H2O (R03457, EC 4.2.1.19). Catalysed by imidazoleglycerol-phosphate dehydratase: hisB (KocCE7_08540).
7) 3-(Imidazol-4-yl)-2-oxopropyl phosphate <=> L-Histidinol phosphate. L-Histidinol phosphate + 2-Oxoglutarate <=> 3-(Imidazol-4-yl)-2-oxopropyl phosphate + L-Glutamate (R03243, EC 2.6.1.9). Catalysed by histidinol-phosphate aminotransferase: KocCE7_01575, KocCE7_08545.
8) L-Histidinol phosphate => L-Histidinol. L-Histidinol phosphate + H2O <=> L-Histidinol + Orthophosphate (R03013, EC 3.1.3.15). Catalysed by histidinol-phosphatase: hisN (KocCE7_04680).
9) L-Histidinol => L-Histidinal. L-Histidinol + NAD+ <=> L-Histidinal + NADH + H+ (R03012, EC 1.1.1.23). Catalysed by histidinol dehydrogenase: hisD (KocCE7_07740).
10) L-Histidinal => L-Histidine. L-Histidinal + H2O + NAD+ <=> L-Histidine + NADH + H+ (R01163, EC 1.1.1.23). Catalysed by histidinol dehydrogenase: hisD.

The pathway described above: Histidine metabolism - Kocuria marina subsp. indica
KEGG pathway kii00340
Class: Metabolism > Amino acid metabolism

Modules complete in this genome:
* Histidine biosynthesis, PRPP => histidine (M00026)
